Organism: Ophiocordyceps polyrhachis-furcata BCC 54312. Proteins placed by automatic annotation (unreviewed entries).

Sub-pathway: 5-aminolevulinate from glycine
Step 1 of 1: 5-aminolevulinate synthase (EC 2.3.1.37). Genes: L249_7227 (A0A367LA58)
  succinyl-CoA + glycine + H(+) = 5-aminolevulinate + CO2 + CoA [RHEA:12921]

Sub-pathway: coproporphyrinogen-III from 5-aminolevulinate
Step 1 of 4: porphobilinogen synthase (EC 4.2.1.24). Genes: L249_1434 (A0A367L4F6)
  2 5-aminolevulinate = porphobilinogen + 2 H2O + H(+) [RHEA:24064]
Step 2 of 4: hydroxymethylbilane synthase (EC 2.5.1.61). Genes: L249_7739 (A0A367LAV8)
  4 porphobilinogen + H2O = hydroxymethylbilane + 4 NH4(+) [RHEA:13185]

Sub-pathway: protoporphyrin-IX from protoporphyrinogen-IX
Step 1 of 1: protoporphyrinogen oxidase (EC 1.3.3.4). Genes: L249_7297 (A0A367LAP5)
  protoporphyrinogen IX + 3 O2 = protoporphyrin IX + 3 H2O2 [RHEA:25576]

Not placed at a step:
Other members. Genes: L249_7468 (A0A367LAA2), L249_6057 (A0A367LI95)

Pathway: protoporphyrin-IX biosynthesis (porphyrin-containing compound metabolism) in Ophiocordyceps polyrhachis-furcata BCC 54312.
